Prephenate biosynthesis in Pseudidiomarina donghaiensis

Class: Metabolic intermediate biosynthesis. Proteins placed by automatic annotation (unreviewed entries).

Other members. Genes: tyrA (CWE24_10305, A0A432XEC8)
